One subsystem of 293424.21 (emmamglass/bacterialvaginosis_interactions), a genome-scale metabolic model of uncultured Gardnerella sp.: 11 reactions and 17 genes.
The model file names no subsystems; reactions are grouped by the subsystem or pathway that their identifiers have in BiGG, VMH, KEGG or MetaCyc, so a group may be only a fragment of its pathway.
Identifiers like lre:Lreu_0199 are KEGG genes, often of other species, which seem to stand in for this genome's matching genes.

1. Gaba Transaminase, EC 2.6.1.19
   GABA + 2-Oxoglutarate ⇌ 4-Oxobutanoate + L-Glutamate  (cytosol)
   Genes: lre:Lreu_0199

2. Glucosamine--Fructose-6-Phosphate Aminotransferase (Isomerizing), EC 2.6.1.16
   L-Glutamine + D-fructose-6-phosphate ⇌ L-Glutamate + D-Glucosamine phosphate  (cytosol)
   Genes: lor:AYI71_15200 or lre:Lreu_0410

3. 2-oxoglutarate-glutamate aminotransferase, EC 2.6.1.1
   2-Oxoglutarate + L-Aspartate ⇌ L-Glutamate + Oxaloacetate  (cytosol)
   Genes: tna:CTN_1319

4. Glutamate-Ammonia Ligase, EC 6.3.1.2
   ATP + NH3 + L-Glutamate → ADP + Phosphate + L-Glutamine + H+  (cytosol)
   Genes: lre:Lreu_1202

5. GLUN, EC 3.5.1.2, 3.5.1.38, 6.3.5.4
   H2O + L-Glutamine → NH3 + L-Glutamate  (cytosol)
   Genes: dte:Dester_0872 or haxi:HAALTHF_04080n or lrt:LRI_1037 or lrr:N134_07020 or lrt:LRI_1036

6. AS, EC 6.3.5.4
   H2O + ATP + L-Aspartate + L-Glutamine → PPi + AMP + L-Glutamate + 2 H+ + L-Asparagine  (cytosol)
   Genes: lre:Lreu_1938

7. ASNN, EC 3.5.1.1, 3.5.1.38
   L-Asparagine + H2O → NH3 + L-Aspartate  (cytosol)
   Genes: lec:LGMK_02530 or lcr:LCRIS_01711

8. Aspartate Racemase, EC 5.1.1.13
   L-Aspartate ⇌ D-Aspartate  (cytosol)
   Genes: lru:HMPREF0538_21486

9. L-Aspartate:ammonia ligase (AMP-forming), EC 6.3.1.1, 6.3.5.4
   ATP + NH3 + L-Aspartate → PPi + AMP + 2 H+ + L-Asparagine  (cytosol)
   Genes: lre:Lreu_1885

10. ARGSS, EC 6.3.4.5
   ATP + L-Aspartate + Citrulline → PPi + AMP + 2 H+ + L-Argininosuccinate  (cytosol)
   Genes: lru:HMPREF0538_21985

11. 2-(Nomega-L-arginino)succinate arginine-lyase (fumarate-forming), EC 4.3.2.1
   L-Argininosuccinate ⇌ L-Arginine + Fumarate  (cytosol)
   Genes: lru:HMPREF0538_21986

Genes: lre:Lreu_0199, lru:HMPREF0538_21486, lec:LGMK_02530, lcr:LCRIS_01711, lre:Lreu_1885, dte:Dester_0872, haxi:HAALTHF_04080n, lrt:LRI_1037, lrr:N134_07020, lrt:LRI_1036, lru:HMPREF0538_21986, lor:AYI71_15200, lre:Lreu_0410, lru:HMPREF0538_21985, tna:CTN_1319, lre:Lreu_1202, lre:Lreu_1938

Subsystem: Alanine, aspartate and glutamate metabolism